N-acetylneuraminate degradation in Marininema mesophilum

Class: Amino-sugar metabolism. Proteins placed by automatic annotation (unreviewed entries).

Sub-pathway: D-fructose 6-phosphate from N-acetylneuraminate
Step 5 of 5: glucosamine-6-phosphate deaminase (EC 3.5.99.6). Genes: nagB (SAMN05444487_101323, A0A1H2QX52)
  alpha-D-glucosamine 6-phosphate + H2O = beta-D-fructose 6-phosphate + NH4(+) [RHEA:12172]
